One subsystem of EMBL GEMs Cupriavidus basilensis 4G11, a genome-scale metabolic model of Cupriavidus basilensis 4G11: 4 reactions and 3 genes.
The model file names no subsystems; reactions are grouped by the subsystem or pathway that their identifiers have in BiGG, VMH, KEGG or MetaCyc, so a group may be only a fragment of its pathway.

1. D-glucarate transport via proton symport, reversible
   D-Glucarate [extracellular space] + H+ [extracellular space] <=> D-Glucarate [cytosol] + H+ [cytosol]
   Genes: WP_043355088.1

2. 3-hydroxycinnamic acid transport via proton symport, reversible
   3-hydroxycinnamic acid [extracellular space] + H+ [extracellular space] <=> 3-hydroxycinnamic acid [cytosol] + H+ [cytosol]
   Genes: WP_043357124.1

3. 3-(3-hydroxyphenyl)propionate transport via proton symport, reversible
   3-(3-hydroxy-phenyl)propionate [extracellular space] + H+ [extracellular space] <=> 3-(3-hydroxy-phenyl)propionate [cytosol] + H+ [cytosol]
   Genes: WP_043357124.1

4. 3-phenylpropionate transport via proton symport, reversible
   H+ [extracellular space] + Phenylpropanoate [extracellular space] <=> H+ [cytosol] + Phenylpropanoate [cytosol]
   Genes: WP_043345005.1

Subsystem: Putative Transporters